L-methionine biosynthesis via de novo pathway in Candidatus Nitrosoglobus terrae

Class: Amino-acid biosynthesis. Proteins placed by automatic annotation (unreviewed entries).

Sub-pathway: L-homoserine from L-aspartate
Step 1 of 3: aspartate kinase (EC 2.7.2.4). Genes: TAO_1390 (A0A1Q2SNQ2)
  L-aspartate + ATP = 4-phospho-L-aspartate + ADP [RHEA:23776]
Step 2 of 3: aspartate-semialdehyde dehydrogenase (EC 1.2.1.11). Genes: asd (TAO_1380, A0A1Q2SNP2)
  L-aspartate 4-semialdehyde + phosphate + NADP(+) = 4-phospho-L-aspartate + NADPH + H(+) [RHEA:24284]
Step 3 of 3: homoserine dehydrogenase (EC 1.1.1.3). Genes: TAO_1478 (A0A1Q2SNX8)
  L-homoserine + NAD(+) = L-aspartate 4-semialdehyde + NADH + H(+) [RHEA:15757]

Sub-pathway: O-succinyl-L-homoserine from L-homoserine
Step 1 of 1: homoserine O-succinyltransferase (EC 2.3.1.46). Genes: metAS (TAO_1185, A0A1Q2SN29)
  L-homoserine + succinyl-CoA = O-succinyl-L-homoserine + CoA [RHEA:22008]

Sub-pathway: L-homocysteine from O-succinyl-L-homoserine
Step 1 of 1. Genes: metZ (TAO_1327, A0A1Q2SNL9)
  O-succinyl-L-homoserine + hydrogen sulfide = L-homocysteine + succinate [RHEA:27826]

Sub-pathway: L-methionine from L-homocysteine (MetE route)
Step 1 of 1: 5-methyltetrahydropteroyltriglutamate--homocysteine S-methyltransferase (EC 2.1.1.14). Genes: metE (TAO_1146, A0A1Q2SN05)
  5-methyltetrahydropteroyltri-L-glutamate + L-homocysteine = tetrahydropteroyltri-L-glutamate + L-methionine [RHEA:21196]
